Gut microbiome atlas model msp_0407: Phenylalanine, tyrosine and tryptophan biosynthesis
Organism: unclassified Gemmiger (metagenomic species pangenome msp_0407)
16 reactions.
The model file names no subsystems; reactions are grouped by the subsystem or pathway that their identifiers have in BiGG, VMH, KEGG or MetaCyc, so a group may be only a fragment of its pathway.

1. L-Serine hydro-lyase (adding indoleglycerol-phosphate), EC 4.2.1.20
   L-Serine + indol → H2O + L-Tryptophan  (cytosol)

2. L-Arogenate hydro-lyase (decarboxylating), EC 4.2.1.51, 4.2.1.91
   H+ + Pretyrosine → H2O + CO2 + L-Phenylalanine  (cytosol)

3. Phosphoenolpyruvate:D-erythrose-4-phosphate, EC 2.5.1.54, 4.1.2.15
   H2O + Phosphoenolpyruvate + D-Erythrose4-phosphate → Phosphate + H+ + DAHP  (cytosol)

4. 2-Dehydro-3-deoxy-D-arabino-heptonate 7-phosphate phosphate-lyase, EC 4.2.3.4, 4.6.1.3
   DAHP → Phosphate + H+ + 5-Dehydroquinate  (cytosol)

5. 3-Dehydroquinate hydro-lyase, EC 4.2.1.10
   5-Dehydroquinate → H2O + 3-Dehydroshikimate  (cytosol)

6. Shikimate:NADP+ 5-oxidoreductase, EC 1.1.1.25, 1.1.1.282
   NADP + Shikimate ⇌ NADPH + H+ + 3-Dehydroshikimate  (cytosol)

7. (1S,2R)-1-C-(indol-3-yl)glycerol 3-phosphate, EC 4.1.2.8, 4.2.1.20
   Glyceraldehyde3-phosphate + indol → Indoleglycerol phosphate  (cytosol)

8. ATP:shikimate 3-phosphotransferase, EC 2.7.1.71
   ATP + Shikimate → ADP + 3-phosphoshikimate  (cytosol)

9. Phosphoenolpyruvate:3-phosphoshikimate, EC 2.5.1.19
   Phosphoenolpyruvate + 3-phosphoshikimate ⇌ Phosphate + H+ + 5-O--1-Carboxyvinyl-3-phosphoshikimate  (cytosol)

10. 5-O-(1-Carboxyvinyl)-3-phosphoshikimate phosphate-lyase, EC 4.2.3.5
   5-O--1-Carboxyvinyl-3-phosphoshikimate → Phosphate + H+ + Chorismate  (cytosol)

11. Chorismate pyruvate-lyase (amino-accepting), EC 4.1.3.27
   NH3 + Chorismate → H2O + Pyruvate + H+ + Anthranilate  (cytosol)

12. N-(5-Phospho-D-ribosyl)anthranilate:pyrophosphate, EC 2.4.2.18
   Anthranilate + PRPP → PPi + N-5-phosphoribosyl-anthranilate  (cytosol)

13. Chorismate pyruvate-lyase (amino-accepting), EC 4.1.3.27
   L-Glutamine + Chorismate → Pyruvate + L-Glutamate + H+ + Anthranilate  (cytosol)

14. Chorismate pyruvatemutase, EC 5.4.99.5
   Chorismate → Prephenate  (cytosol)

15. Prephenate hydro-lyase (decarboxylating), EC 4.2.1.51, 4.2.1.91
   H+ + Prephenate → H2O + CO2 + Phenylpyruvate  (cytosol)

16. Prephenate:NAD+ oxidoreductase(decarboxylating), EC 1.3.1.12, 1.3.1.43, 1.3.1.52
   NAD + Prephenate → NADH + CO2 + p-hydroxyphenylpyruvate  (cytosol)